Organism: Facklamia languida CCUG 37842. Proteins placed by automatic annotation (unreviewed entries).

Member: thymidylate synthase (EC 2.1.1.45). Genes: thyA (HMPREF9708_01390, H3NKK1)
  dUMP + (6R)-5,10-methylene-5,6,7,8-tetrahydrofolate = 7,8-dihydrofolate + dTMP [RHEA:12104]

Pathway: dTTP biosynthesis (pyrimidine metabolism) in Facklamia languida CCUG 37842.
